One subsystem of EMBL GEMs Sporanaerobacter acetigenes DSM 13106, a genome-scale metabolic model of Sporanaerobacter acetigenes DSM 13106: 67 reactions and 63 genes.
The model file names no subsystems; reactions are grouped by the subsystem or pathway that their identifiers have in BiGG, VMH, KEGG or MetaCyc, so a group may be only a fragment of its pathway.

1. S-Propane-1,2-diol facilitated transport
   (S)-Propane-1,2-diol [extracellular space] <-> (S)-Propane-1,2-diol [cytosol]

2. Lacaldehyde reductase (S-propane-1,2-diol forming), EC 1.1.1.77
   H+ + L-Lactaldehyde + NADH <-> (S)-Propane-1,2-diol + NAD+  (cytosol)
   Genes: WP_072745156.1

3. 5-dehydro-D-gluconate reductase, EC 1.1.1.69
   5-Dehydro-D-gluconate + H+ + NADPH <-> D-Gluconate + NADP+  (cytosol)
   Genes: WP_072744106.1

4. Arbutin 6-phosphate glucohydrolase, EC 3.2.1.86
   Arbutin 6-phosphate + H2O -> D-Glucose 6-phosphate + Hydroquinone  (cytosol)
   Genes: WP_072744139.1

5. Fructoselysine phosphate deglycase
   Fructoselysine Phosphate + H2O <-> D-Glucose 6-phosphate + L-Lysine  (cytosol)
   Genes: WP_072742706.1

6. Phosphoglucomutase, EC 5.4.2.5
   D-Glucose 1-phosphate <-> D-Glucose 6-phosphate  (cytosol)
   Genes: WP_072742809.1 or WP_072744135.1

7. Acetyl-CoA:acetoacetyl-CoA transferase, EC 2.8.3.8
   Acetoacetate + Acetyl-CoA -> Acetoacetyl-CoA + Acetate  (cytosol)
   Genes: WP_072742762.1 and WP_072742763.1

8. N-acetylmuramate 6-phosphate hydrolase, EC 4.2.1.126
   N-acetylmuramate 6-phosphate + H2O -> N-Acetyl-D-glucosamine 6-phosphate + D-Lactate  (cytosol)
   Genes: WP_072744006.1

9. N-acetylglucosamine-6-phosphate deacetylase, EC 3.5.1.25
   N-Acetyl-D-glucosamine 6-phosphate + H2O -> Acetate + D-Glucosamine 6-phosphate  (cytosol)
   Genes: WP_072742806.1 or WP_072743688.1 or WP_072744755.1

10. Glucosamine-6-phosphate deaminase, EC 3.5.99.6
   D-Glucosamine 6-phosphate + H2O -> D-Fructose 6-phosphate + Ammonium  (cytosol)
   Genes: WP_072742807.1 or WP_072743469.1 or WP_072744015.1

11. D-fructose 6-phosphate phosphatase
   D-Fructose 6-phosphate + H2O -> D-Fructose + Phosphate  (cytosol)
   Genes: WP_072743944.1

12. Xylose isomerase, EC 5.3.1.5
   D-Glucose <-> D-Fructose  (cytosol)

13. N-acetylmannosamine 6-phosphate epimerase, EC 5.1.3.9
   N-Acetyl-D-mannosamine 6-phosphate <-> N-Acetyl-D-glucosamine 6-phosphate  (cytosol)
   Genes: WP_072742810.1

14. Alcohol dehydrogenase (glycerol), EC 1.1.1.72
   D-Glyceraldehyde + H+ + NADH <-> Glycerol + NAD+  (cytosol)

15. Glycerol dehydrogenase, EC 1.1.1.6
   Glycerol + NAD+ -> Dihydroxyacetone + H+ + NADH  (cytosol)
   Genes: WP_072744783.1

16. Glycerol kinase, EC 2.7.1.30
   ATP + Glycerol -> ADP + Glycerol 3-phosphate + H+  (cytosol)
   Genes: WP_072743282.1 or WP_072744849.1

17. Glycerol-3-phosphate dehydrogenase (NADP), EC 1.1.1.94
   Glycerol 3-phosphate + NADP+ <-> Dihydroxyacetone phosphate + H+ + NADPH  (cytosol)
   Genes: WP_072744508.1

18. Tagatose-bisphosphate aldolase, EC 4.1.2.40
   D-Tagatose 1,6-biphosphate <-> Dihydroxyacetone phosphate + Glyceraldehyde 3-phosphate  (cytosol)

19. Glycerol-3-phosphatase, EC 3.1.3.21
   Glycerol 3-phosphate + H2O -> Glycerol + Phosphate  (cytosol)
   Genes: WP_072743944.1

20. Alcohol dehydrogenase (butanol), EC 1.1.1, 1.1.1.-
   NAD+ + Butanol <-> Butanal + H+ + NADH  (cytosol)

21. Allantoate amidohydrolase, EC 3.5.3.9
   Allantoate + 2 H+ + 2 H2O -> CO2 + 2 Ammonium + (-)-Ureidoglycolate  (cytosol)

22. N-acetyl-D-mannosamine kinase, EC 2.7.1.60
   N-Acetyl-D-mannosamine + ATP -> N-Acetyl-D-mannosamine 6-phosphate + ADP + H+  (cytosol)
   Genes: WP_072745270.1

23. L-fucose isomerase, EC 5.3.1.3
   D Arabinose <-> D-Ribulose  (cytosol)
   Genes: WP_072744462.1

24. L-arabinose isomerase, EC 5.3.1.4
   L-Arabinose <-> L-Ribulose  (cytosol)

25. L-ribulokinase (L-ribulose), EC 2.7.1.16
   ATP + L-Ribulose -> ADP + H+ + L-Ribulose 5-phosphate  (cytosol)

26. L-ribulose-phosphate 4-epimerase, EC 5.1.3.4
   L-Ribulose 5-phosphate <-> D-Xylulose 5-phosphate  (cytosol)
   Genes: WP_072745031.1

27. Arginine deiminase, EC 3.5.3.6
   L-Arginine + H2O -> L-Citrulline + Ammonium  (cytosol)
   Genes: WP_072743327.1 or WP_072743878.1

28. Acetyl-CoA:butyrate-CoA transferase, EC 2.8.3.8
   Acetyl-CoA + Butyrate (n-C4:0) -> Acetate + Butanoyl-CoA  (cytosol)
   Genes: WP_072742762.1 and WP_072742763.1

29. 3,5-cyclic-nucleotide phosphodiesterase
   H2O + Cyclic diguanosine monophosphate -> H+ + 5-Phosphoguanylyl(3->5)guanosine  (cytosol)
   Genes: WP_072743770.1 or WP_072743977.1 or WP_072743982.1 or WP_072744609.1 or WP_084604093.1 or WP_084604274.1 or WP_084604290.1 or WP_084604295.1 or WP_084604306.1

30. Cytidine hydrolase, EC 3.2.2.8
   Cytidine + H2O -> Cytosine + D-Ribose  (cytosol)
   Genes: WP_072743473.1

31. Ribokinase, EC 2.7.1.15
   ATP + D-Ribose -> ADP + H+ + Alpha-D-Ribose 5-phosphate  (cytosol)
   Genes: WP_072742863.1 or WP_072745454.1 or WP_084604142.1

32. Ribose 5-phosphate phosphatase
   H2O + Alpha-D-Ribose 5-phosphate -> Phosphate + D-Ribose  (cytosol)
   Genes: WP_072743944.1

33. Deoxyribokinase, EC 2.7.1.15
   ATP + Deoxyribose -> 2-Deoxy-D-ribose 5-phosphate + ADP + H+  (cytosol)
   Genes: WP_072745454.1 or WP_084604142.1

34. Deoxyribose-phosphate aldolase, EC 4.1.2.4
   2-Deoxy-D-ribose 5-phosphate -> Acetaldehyde + Glyceraldehyde 3-phosphate  (cytosol)
   Genes: WP_072743245.1

35. Aldehyde dehydrogenase (acetaldehyde, NAD), EC 1.2.1.5
   Acetaldehyde + H2O + NAD+ -> Acetate + 2 H+ + NADH  (cytosol)
   Genes: WP_072745156.1

36. Beta-fructofuranosidase, EC 3.2.1.26
   H2O + Sucrose 6-phosphate -> D-Fructose + D-Glucose 6-phosphate  (cytosol)
   Genes: WP_072743756.1

37. Fructoselysine Kinase
   ATP + Fructoselysine -> ADP + Fructoselysine Phosphate + H+  (cytosol)
   Genes: WP_072742705.1

38. A-galactosidase (melibiose), EC 3.2.1.22
   H2O + Melibiose -> D-Galactose + D-Glucose  (cytosol)

39. Galactokinase, EC 2.7.1.6
   ATP + D-Galactose <-> ADP + Alpha-D-Galactose 1-phosphate + H+  (cytosol)
   Genes: WP_072742639.1

40. UDPglucose--hexose-1-phosphate uridylyltransferase, EC 2.7.7.12
   Alpha-D-Galactose 1-phosphate + UDPglucose <-> D-Glucose 1-phosphate + UDPgalactose  (cytosol)

41. UDPglucose 4-epimerase, EC 5.1.3.2
   UDPglucose <-> UDPgalactose  (cytosol)
   Genes: WP_072742638.1

42. Galactitol-1-phosphate dehydrogenase, EC 1.1.1.251, 1.1.1.
   Galactitol 1-phosphate + NAD+ <-> H+ + NADH + D-Tagatose 6-phosphate  (cytosol)
   Genes: WP_072743586.1

43. Phosphofructokinase, EC 2.7.1.56
   ATP + D-Tagatose 6-phosphate -> ADP + H+ + D-Tagatose 1,6-biphosphate  (cytosol)
   Genes: WP_072743463.1 or WP_072745286.1

44. Hydroxypyruvate reductase (NADPH), EC 1.1.1.81
   H+ + Hydroxypyruvate + NADPH -> (R)-Glycerate + NADP+  (cytosol)

45. Acetyl-CoA:hexanoate-CoA transferase, EC 2.8.3.8
   Acetyl-CoA + Hexanoate (n-C6:0) -> Acetate + Hexanoyl-CoA (n-C6:0CoA)  (cytosol)
   Genes: WP_072742762.1 and WP_072742763.1

46. B-galactosidase, EC 3.2.1.23
   H2O + Lactose -> D-Galactose + D-Glucose  (cytosol)
   Genes: WP_072742643.1

47. Methylmalonyl-CoA mutase, EC 5.4.99.2
   Succinyl-CoA -> (R)-Methylmalonyl-CoA  (cytosol)
   Genes: WP_072744669.1 and WP_072744670.1

48. Methylmalonyl-CoA epimerase, EC 5.1.99.1
   (R)-Methylmalonyl-CoA <-> (S)-Methylmalonyl-CoA  (cytosol)
   Genes: WP_072744672.1

49. Methylmalonyl-CoA decarboxylase, EC 4.1.1.9
   H+ + (S)-Methylmalonyl-CoA -> CO2 + Propanoyl-CoA  (cytosol)

50. Pyruvate synthase
   2-Oxobutanoate + CoA + Ferredoxin (oxidized form 4:2) <-> CO2 + H+ + Propanoyl-CoA + Ferredoxin (reduced form 4:2)  (cytosol)
   Genes: WP_072744262.1 and WP_072744263.1 and WP_072744264.1 and WP_072744265.1

51. 4-methyl-2-oxopentaoate dehydrogenase (ferredoxin)
   4-Methyl-2-oxopentanoate + CoA + Ferredoxin (oxidized form 4:2) <-> CO2 + H+ + Isovaleryl-CoA + Ferredoxin (reduced form 4:2)  (cytosol)
   Genes: WP_072744262.1 and WP_072744263.1 and WP_072744264.1 and WP_072744265.1

52. 3-methyl-2-oxobutanoate dehydrogenase (ferredoxin)
   3-Methyl-2-oxobutanoate + CoA + Ferredoxin (oxidized form 4:2) <-> CO2 + H+ + Isobutyryl-CoA + Ferredoxin (reduced form 4:2)  (cytosol)
   Genes: WP_072744262.1 and WP_072744263.1 and WP_072744264.1 and WP_072744265.1

53. 3-methyl-2-oxopentanoate dehydrogenase (ferredoxin)
   (S)-3-Methyl-2-oxopentanoate + CoA + Ferredoxin (oxidized form 4:2) <-> CO2 + H+ + 2-Methylbutanoyl-CoA + Ferredoxin (reduced form 4:2)  (cytosol)
   Genes: WP_072744262.1 and WP_072744263.1 and WP_072744264.1 and WP_072744265.1

54. 3-oxoacid CoA-transferase (Succinyl-CoA: 3-methylbutanoate)
   Succinyl-CoA + 3-Methylbutanoic acid <-> Succinate + Isovaleryl-CoA  (cytosol)
   Genes: WP_072743794.1

55. Phosphate acetyltransferase, EC 2.3.1.8
   Phosphate + Propanoyl-CoA -> CoA + Propanoyl phosphate  (cytosol)

56. Propionate kinase, EC 2.7.2.15
   ADP + Propanoyl phosphate <-> ATP + Propionate (n-C3:0)  (cytosol)
   Genes: WP_072744546.1

57. Acetate-CoA ligase (ADP-forming), EC 6.2.1.13
   ATP + CoA + Propionate (n-C3:0) -> ADP + Phosphate + Propanoyl-CoA  (cytosol)

58. 2-Oxobutanoate formate lyase, EC 2.3.1.54
   2-Oxobutanoate + CoA -> Formate + Propanoyl-CoA  (cytosol)
   Genes: WP_072744192.1 and WP_072744193.1

59. Phenylacetate-CoA ligase, EC 6.2.1.30
   ATP + CoA + Phenylacetic acid -> AMP + Phenylacetyl-CoA + Diphosphate  (cytosol)

60. Phosphoglycolate phosphatase, EC 3.1.3.18
   2-Phosphoglycolate + H2O -> Glycolate + Phosphate  (cytosol)
   Genes: WP_072744108.1

61. Phosphomannomutase, EC 5.4.2.8
   D-Mannose 1-phosphate <-> D-Mannose 6-phosphate  (cytosol)
   Genes: WP_072744901.1 or WP_084604269.1

62. Mannose 6-phosphate phosphatase
   H2O + D-Mannose 6-phosphate -> D-Mannose + Phosphate  (cytosol)
   Genes: WP_072743944.1

63. Hexokinase (D-mannose:ATP), EC 2.7.1.7
   ATP + D-Mannose -> ADP + H+ + D-Mannose 6-phosphate  (cytosol)

64. Sucrose hydrolyzing enzyme, EC 3.2.1.48
   H2O + Sucrose -> D-Fructose + D-Glucose  (cytosol)
   Genes: WP_072743756.1

65. Uridine hydrolase, EC 3.2.2.3
   H2O + Uridine -> D-Ribose + Uracil  (cytosol)
   Genes: WP_072743473.1

66. Xylose isomerase, EC 5.3.1.5
   D-Xylose <-> D-Xylulose  (cytosol)

67. Xylulokinase, EC 2.7.1.17
   ATP + D-Xylulose -> ADP + H+ + D-Xylulose 5-phosphate  (cytosol)
   Genes: WP_084604249.1

Subsystem: Alternate Carbon Metabolism